Dopamine biosynthesis in Rhagologus leucostigma

Class: Catecholamine biosynthesis. Proteins placed by automatic annotation (unreviewed entries).

Other members. Genes: Th_0 (RHALEU_R13331, A0A7K8BDY0)
